Organism: Gossypium raimondii
Source: PlantRegMap
Method: promoter scan with the factor's binding motif, no further support

Genes with the motif in their promoter (281):
Gorai.008G294900 Gorai.006G220600 Gorai.010G011500 Gorai.011G057300 Gorai.010G147600 Gorai.007G192400 Gorai.009G439600 Gorai.008G186300 Gorai.007G061300 Gorai.008G092600 Gorai.008G084400 Gorai.003G122700 Gorai.001G155000 Gorai.008G034300 Gorai.004G119300 Gorai.002G047800 Gorai.008G138400 Gorai.009G258000 Gorai.002G165800 Gorai.013G099100 Gorai.007G006200 Gorai.013G022700 Gorai.005G051200 Gorai.012G166200 Gorai.009G360300
Gorai.005G198700 Gorai.008G186000 Gorai.012G029200 Gorai.004G187200 Gorai.009G239600 Gorai.003G126000 Gorai.007G162000 Gorai.009G084900 Gorai.004G228800 Gorai.007G129000 Gorai.004G137000 Gorai.001G240200 Gorai.011G240700 Gorai.005G036800 Gorai.008G278100 Gorai.007G057700 Gorai.002G123700 Gorai.012G079000 Gorai.002G105000 Gorai.009G033600 Gorai.003G116400 Gorai.008G054600 Gorai.008G107900 Gorai.006G007300 Gorai.009G033800
Gorai.008G145400 Gorai.008G192700 Gorai.013G196700 Gorai.012G163100 Gorai.009G035400 Gorai.010G171900 Gorai.001G210200 Gorai.008G106700 Gorai.011G012500 Gorai.001G105600 Gorai.007G203900 Gorai.013G097400 Gorai.009G193100 Gorai.007G284500 Gorai.002G012100 Gorai.007G039900 Gorai.003G092100 Gorai.011G201300 Gorai.010G197500 Gorai.011G256400 Gorai.001G235700 Gorai.009G059600 Gorai.006G165500 Gorai.009G376100 Gorai.009G215200
Gorai.005G160100 Gorai.011G287500 Gorai.008G115700 Gorai.010G044900 Gorai.011G287200 Gorai.013G202900 Gorai.002G059600 Gorai.002G014200 Gorai.009G308100 Gorai.007G090400 Gorai.001G140500 Gorai.001G155700 Gorai.012G096400 Gorai.013G079200 Gorai.009G001100 Gorai.008G210300 Gorai.004G103100 Gorai.007G194400 Gorai.004G055000 Gorai.003G148700 Gorai.011G247800 Gorai.011G273900 Gorai.009G219300 Gorai.005G139500 Gorai.005G037300
Gorai.001G238600 Gorai.012G037600 Gorai.009G439400 Gorai.003G170700 Gorai.006G143900 Gorai.009G138900 Gorai.008G010000 Gorai.003G140800 Gorai.011G015600 Gorai.009G261300 Gorai.002G233800 Gorai.009G316600 Gorai.002G164600 Gorai.011G133500 Gorai.009G348400 Gorai.004G246700 Gorai.006G224600 Gorai.002G119800 Gorai.008G260800 Gorai.009G226100 Gorai.011G228100 Gorai.009G227500 Gorai.013G050600 Gorai.007G232600 Gorai.010G177400
Gorai.010G050300 Gorai.002G125300 Gorai.005G069300 Gorai.013G010600 Gorai.007G036400 Gorai.013G017000 Gorai.010G016000 Gorai.010G216700 Gorai.007G352100 Gorai.002G045200 Gorai.009G385800 Gorai.009G209800 Gorai.010G219800 Gorai.009G078700 Gorai.009G394400 Gorai.005G109700 Gorai.001G014600 Gorai.007G331000 Gorai.002G170200 Gorai.006G143100 Gorai.005G262500 Gorai.007G248700 Gorai.005G089900 Gorai.013G010500 Gorai.008G065600
Gorai.013G222700 Gorai.002G236800 Gorai.010G014100 Gorai.011G071300 Gorai.009G261000 Gorai.004G045300 Gorai.009G160200 Gorai.005G036600 Gorai.013G183000 Gorai.009G261800 Gorai.010G066300 Gorai.010G205500 Gorai.009G431200 Gorai.002G196900 Gorai.007G243600 Gorai.005G040900 Gorai.009G063700 Gorai.008G051200 Gorai.005G169700 Gorai.008G167900 Gorai.012G131700 Gorai.012G067500 Gorai.001G274900 Gorai.004G196200 Gorai.011G247400
Gorai.009G066900 Gorai.009G439000 Gorai.009G103100 Gorai.008G180100 Gorai.007G088500 Gorai.002G137000 Gorai.001G259100 Gorai.008G176300 Gorai.004G082000 Gorai.009G382700 Gorai.012G117600 Gorai.010G162700 Gorai.003G021700 Gorai.008G270600 Gorai.007G321000 Gorai.008G056600 Gorai.009G252500 Gorai.010G002600 Gorai.008G029100 Gorai.006G050800 Gorai.010G084300 Gorai.009G429400 Gorai.001G202700 Gorai.004G218100 Gorai.009G201600
Gorai.007G023000 Gorai.008G084200 Gorai.001G214900 Gorai.004G278300 Gorai.008G232600 Gorai.002G228200 Gorai.005G225700 Gorai.011G271600 Gorai.006G148300 Gorai.005G266300 Gorai.007G126600 Gorai.011G016900 Gorai.005G242300 Gorai.006G106000 Gorai.007G127600 Gorai.008G014000 Gorai.012G115100 Gorai.006G025400 Gorai.010G202200 Gorai.005G036100 Gorai.009G047400 Gorai.007G208200 Gorai.009G057600 Gorai.009G018300 Gorai.009G200000
Gorai.008G084500 Gorai.004G171300 Gorai.008G108800 Gorai.009G387200 Gorai.004G247500 Gorai.007G035600 Gorai.002G268500 Gorai.007G215400 Gorai.013G259800 Gorai.007G071500 Gorai.006G047500 Gorai.010G077900 Gorai.013G033300 Gorai.009G062700 Gorai.006G105000 Gorai.003G081700 Gorai.009G107100 Gorai.002G063100 Gorai.004G177700 Gorai.009G205800 Gorai.010G035500 Gorai.002G146100 Gorai.006G068900 Gorai.009G243300 Gorai.003G033100
Gorai.002G048900 Gorai.005G262600 Gorai.008G015200 Gorai.008G094400 Gorai.009G032400 Gorai.005G048600 Gorai.009G164900 Gorai.007G296800 Gorai.001G233300 Gorai.010G221900 Gorai.001G203000 Gorai.004G240200 Gorai.008G227700 Gorai.003G132200 Gorai.007G077500 Gorai.009G099400 Gorai.011G214200 Gorai.007G340400 Gorai.009G131700 Gorai.008G206400 Gorai.004G202200 Gorai.009G057200 Gorai.005G244700 Gorai.008G205700 Gorai.003G058000
Gorai.004G150400 Gorai.010G001000 Gorai.009G171500 Gorai.008G264500 Gorai.012G174000 Gorai.009G108500

Regulon: Gorai.007G121200 targets
